A KEGG organism pathway
Organism: Mycobacterium heckeshornense (Prokaryotes > Bacteria > Actinomycetota > Mycobacterium)
Genes are placed on KEGG's reference pathway by orthology. The organism may not use every step.

Genes
  dnaQ (JMUB5695_00306): DNA polymerase III subunit epsilon [K02342; EC 2.7.7.7]
  JMUB5695_02165: putative bifunctional exonuclease/endonuclease protein [K02342; EC 2.7.7.7]
  dnaE (JMUB5695_02748): DNA polymerase III subunit alpha [K02337; EC 2.7.7.7]
  dnaX (JMUB5695_00296): DNA polymerase III subunit gamma/tau [K02343; EC 2.7.7.7]
  JMUB5695_00386: DNA polymerase [K02341; EC 2.7.7.7]
  JMUB5695_01952: hypothetical protein [K02340; EC 2.7.7.7]
  dnaN (JMUB5695_00002): DNA polymerase III subunit beta [K02338; EC 2.7.7.7]
  JMUB5695_04673: replicative DNA helicase [K02314; EC 5.6.2.3]
  dnaG (JMUB5695_02025): DNA primase [K02316; EC 2.7.7.101]
  ssb (JMUB5695_04676): single-stranded DNA-binding protein [K03111]
  JMUB5695_01871: single-stranded DNA-binding protein [K03111]
  JMUB5695_02103: bifunctional protein [K22316; EC 3.1.26.4, 3.1.3.73]
  rnhB (JMUB5695_03302): ribonuclease HII [K03470; EC 3.1.26.4]
  polA (JMUB5695_02679): DNA polymerase I [K02335; EC 2.7.7.7]
  ligA (JMUB5695_03400): DNA ligase [K01972; EC 6.5.1.2]

The pathway described above: DNA replication - Mycobacterium heckeshornense
KEGG pathway mhek03030
Class: Genetic Information Processing > Replication and repair
